# Biosynthesis of various plant secondary metabolites - Janthinobacterium tructae
KEGG pathway jas00999
Organism: Janthinobacterium tructae (Prokaryotes > Bacteria > Betaproteobacteria > Janthinobacterium)
Genes are placed on KEGG's reference pathway by orthology. The organism may not use every step.
Class: Metabolism > Biosynthesis of other secondary metabolites

Reactions
* L-Methionine => S-Adenosyl-L-methionine. Orthophosphate + Diphosphate + S-Adenosyl-L-methionine <=> ATP + L-Methionine + H2O (R00177, EC 2.5.1.6). Catalysed by S-adenosylmethionine synthetase: FJQ89_19810.
* cis-beta-D-Glucosyl-2-hydroxycinnamate => cis-2-Hydroxycinnamate. cis-beta-D-Glucosyl-2-hydroxycinnamate + H2O <=> cis-2-Hydroxycinnamate + D-Glucose (R04998, EC 3.2.1.21). Catalysed by beta-glucosidase: FJQ89_06230; beta-glucosidase: FJQ89_24885.
* 3-Dehydroshikimate => 3,5-Dehydroshikimate. 3-Dehydroshikimate + NADP+ <=> 3,5-Dehydroshikimate + NADPH + H+ (R12885, EC 1.1.1.25). Catalysed by shikimate dehydrogenase: aroE (FJQ89_14620).
